Mismatch repair - Treponema parvum
KEGG pathway tpav03430
Organism: Treponema parvum (Prokaryotes > Bacteria > Spirochaetota > Treponema)
The steps and any description are KEGG's general ones. This genome's genes are matched to them by orthology.
Class: Genetic Information Processing > Replication and repair

## Genes
- mutS (HRQ91_04105): DNA mismatch repair protein MutS [K03555]
- HRQ91_03265: endonuclease MutS2 [K07456]
- mutL (HRQ91_04875): DNA mismatch repair endonuclease MutL [K03572]
- HRQ91_09730: UvrD-helicase domain-containing protein [K03657; EC 5.6.2.4]
- HRQ91_04045: UvrD-helicase domain-containing protein [K03657; EC 5.6.2.4]
- xseA (HRQ91_04885): exodeoxyribonuclease VII large subunit [K03601; EC 3.1.11.6]
- xseB (HRQ91_04880): exodeoxyribonuclease VII small subunit [K03602; EC 3.1.11.6]
- recJ (HRQ91_06625): single-stranded-DNA-specific exonuclease RecJ [K07462; EC 3.1.-.-]
- HRQ91_03055: single-stranded DNA-binding protein [K03111]
- ssb (HRQ91_06065): single-stranded DNA-binding protein [K03111]
- dnaE (HRQ91_09850): DNA polymerase III subunit alpha [K02337; EC 2.7.7.7]
- dnaN (HRQ91_00010): DNA polymerase III subunit beta [K02338; EC 2.7.7.7]
- dnaX (HRQ91_10760): DNA polymerase III subunit gamma/tau [K02343; EC 2.7.7.7]
- HRQ91_05155: DNA polymerase III [K02343; EC 2.7.7.7]
- holA (HRQ91_02105): DNA polymerase III subunit delta [K02340; EC 2.7.7.7]
- HRQ91_04170: 3'-5' exonuclease [K02342; EC 2.7.7.7]
- ligA (HRQ91_06640): NAD-dependent DNA ligase LigA [K01972; EC 6.5.1.2]
